Membrane Lipid Metabolism in Nitratireductor basaltis RR3 28
Subsystem of EMBL GEMs Nitratireductor basaltis RR3 28, a genome-scale metabolic model of Nitratireductor basaltis RR3 28. It holds 59 reactions and 27 genes.
The model file names no subsystems; reactions are grouped by the subsystem or pathway that their identifiers have in BiGG, VMH, KEGG or MetaCyc, so a group may be only a fragment of its pathway.

reaction | equation | compartment | EC | gene rule | PMID
Acyl-CoA dehydrogenase (butanoyl-CoA) | Butanoyl-CoA + Flavin adenine dinucleotide oxidized <-> Crotonoyl-CoA + Flavin adenine dinucleotide reduced | cytosol | 1.3.99.3 | WP_075996245.1 or WP_075997609.1 or WP_075997826.1 or WP_083649606.1 | -
3-hydroxyacyl-CoA dehydratase (3-hydroxybutanoyl-CoA) | (S)-3-Hydroxybutanoyl-CoA <-> Crotonoyl-CoA + H2O | cytosol | 4.2.1.55 | WP_075995542.1 or WP_075996722.1 or WP_075996786.1 or WP_075997612.1 or WP_075998077.1 | -
Acyl-CoA dehydrogenase (hexanoyl-CoA) | Flavin adenine dinucleotide oxidized + Hexanoyl-CoA (n-C6:0CoA) <-> Flavin adenine dinucleotide reduced + Trans-Hex-2-enoyl-CoA | cytosol | 1.3.99.3 | WP_075996245.1 or WP_075997609.1 or WP_075997826.1 or WP_083649606.1 | -
3-hydroxyacyl-CoA dehydratase (3-hydroxyhexanoyl-CoA) | (S)-3-Hydroxyhexanoyl-CoA <-> H2O + Trans-Hex-2-enoyl-CoA | cytosol | 4.2.1.74 | WP_075996722.1 or WP_075996786.1 or WP_075997612.1 or WP_075998077.1 | -
Acyl-CoA dehydrogenase (octanoyl-CoA) | Flavin adenine dinucleotide oxidized + Octanoyl-CoA (n-C8:0CoA) <-> Flavin adenine dinucleotide reduced + Trans-Oct-2-enoyl-CoA | cytosol | 1.3.99.3 | WP_075996245.1 or WP_075997609.1 or WP_075997826.1 | -
3-hydroxyacyl-CoA dehydratase (3-hydroxyoctanoyl-CoA) | (S)-3-Hydroxyoctanoyl-CoA <-> H2O + Trans-Oct-2-enoyl-CoA | cytosol | 4.2.1.74 | WP_075996722.1 or WP_075996786.1 or WP_075997612.1 or WP_075998077.1 | -
Acyl-CoA dehydrogenase (dodecanoyl-CoA) | Dodecanoyl-CoA (n-C12:0CoA) + Flavin adenine dinucleotide oxidized -> Trans-Dodec-2-enoyl-CoA + Flavin adenine dinucleotide reduced | cytosol | 1.3.99.3 | WP_075996245.1 or WP_075997609.1 or WP_075997826.1 | -
3-hydroxyacyl-CoA dehydratase (3-hydroxydodecanoyl-CoA) | (S)-3-Hydroxydodecanoyl-CoA <-> Trans-Dodec-2-enoyl-CoA + H2O | cytosol | 4.2.1.74 | WP_075996722.1 or WP_075996786.1 or WP_075997612.1 or WP_075998077.1 | -
Acyl-CoA dehydrogenase (tetradecanoyl-CoA) | Flavin adenine dinucleotide oxidized + Tetradecanoyl-CoA (n-C14:0CoA) <-> Flavin adenine dinucleotide reduced + Trans-Tetradec-2-enoyl-CoA | cytosol | 1.3.99.3 | WP_075996245.1 or WP_075997609.1 or WP_075997826.1 | -
3-cis-2-trans-enoyl-CoA isomerase | Tetradecenoyl-CoA (n-C14:1CoA) <-> Trans-Tetradec-2-enoyl-CoA | cytosol | 5.3.3.8 | WP_075996722.1 or WP_075996786.1 | -
3-hydroxyacyl-CoA dehydratase (3-hydroxytetradecanoyl-CoA) | (S)-3-Hydroxytetradecanoyl-CoA <-> H2O + Trans-Tetradec-2-enoyl-CoA | cytosol | 4.2.1.74 | WP_075996722.1 or WP_075996786.1 or WP_075997612.1 or WP_075998077.1 | -
Acyl-CoA dehydrogenase (octadecanoyl-CoA) | Flavin adenine dinucleotide oxidized + Stearoyl-CoA (n-C18:0CoA) <-> Flavin adenine dinucleotide reduced + Trans-Octadec-2-enoyl-CoA | cytosol | - | WP_075996245.1 or WP_075997609.1 or WP_075997826.1 | -
3-cis-2-trans-enoyl-CoA isomerase | Octadecenoyl-CoA (n-C18:1CoA) <-> Trans-Octadec-2-enoyl-CoA | cytosol | 5.3.3.8 | WP_075996722.1 or WP_075996786.1 | -
3-hydroxyacyl-CoA dehydratase (3-hydroxyoctadecanoyl-CoA) | (S)-3-Hydroxyoctadecanoyl-CoA <-> H2O + Trans-Octadec-2-enoyl-CoA | cytosol | 4.2.1.134 | WP_075996722.1 or WP_075996786.1 or WP_075998077.1 | -
3-cis-2-trans-enoyl-CoA isomerase | Hexadecenoyl-CoA (n-C16:1CoA) <-> Trans-Hexadec-2-enoyl-CoA | cytosol | 5.3.3.8 | WP_075996722.1 or WP_075996786.1 | -
Acyl-CoA dehydrogenase (hexadecanoyl-CoA) | Flavin adenine dinucleotide oxidized + Palmitoyl-CoA (n-C16:0CoA) <-> Flavin adenine dinucleotide reduced + Trans-Hexadec-2-enoyl-CoA | cytosol | 1.3.99.3 | WP_075996245.1 or WP_075997609.1 or WP_075997826.1 | -
3-hydroxyacyl-CoA dehydratase (3-hydroxyhexadecanoyl-CoA) | (S)-3-Hydroxyhexadecanoyl-CoA <-> H2O + Trans-Hexadec-2-enoyl-CoA | cytosol | 4.2.1.74 | WP_075996722.1 or WP_075996786.1 or WP_075997612.1 or WP_075998077.1 | -
Acetyl-CoA C-acetyltransferase | 2 Acetyl-CoA <-> Acetoacetyl-CoA + Coenzyme A | cytosol | 2.3.1.9 | WP_075995517.1 or WP_075995885.1 or WP_075997601.1 | -
3-hydroxyacyl-CoA dehydrogenase (acetoacetyl-CoA) | Acetoacetyl-CoA + H+ + Nicotinamide adenine dinucleotide - reduced <-> (S)-3-Hydroxybutanoyl-CoA + Nicotinamide adenine dinucleotide | cytosol | 1.1.1.35 | WP_075997305.1 or WP_075997409.1 or WP_075998077.1 | -
3-hydroxyacyl-CoA dehydrogenase (acetoacetyl-CoA) | (S)-3-Hydroxybutanoyl-CoA + Nicotinamide adenine dinucleotide -> Acetoacetyl-CoA + H+ + Nicotinamide adenine dinucleotide - reduced | cytosol | 1.1.1.35 | WP_075995542.1 or WP_075997526.1 or WP_075998077.1 | -
3-ketoacyl-CoA thiolase | Acetoacetyl-CoA + Coenzyme A -> 2 Acetyl-CoA | cytosol | 2.3.1.9 | WP_075997613.1 | -
Acetyl-CoA C-acyltransferase (butanoyl-CoA) (r) | Acetyl-CoA + Butanoyl-CoA <-> 3-Oxohexanoyl-CoA + Coenzyme A | cytosol | 2.3.1.9 | WP_075995517.1 or WP_075997601.1 | -
3-hydroxyacyl-CoA dehydrogenase (3-oxohexanoyl-CoA) | 3-Oxohexanoyl-CoA + H+ + Nicotinamide adenine dinucleotide - reduced <-> (S)-3-Hydroxyhexanoyl-CoA + Nicotinamide adenine dinucleotide | cytosol | 1.1.1.35 | WP_075997305.1 or WP_075997409.1 or WP_075998077.1 or WP_083649484.1 | -
3-hydroxyacyl-CoA dehydrogenase (3-oxohexanoyl-CoA) | (S)-3-Hydroxyhexanoyl-CoA + Nicotinamide adenine dinucleotide -> 3-Oxohexanoyl-CoA + H+ + Nicotinamide adenine dinucleotide - reduced | cytosol | 1.1.1.35 | WP_075997526.1 or WP_075998077.1 | -
Acetyl-CoA C-acyltransferase (hexanoyl-CoA) (r) | Acetyl-CoA + Hexanoyl-CoA (n-C6:0CoA) <-> 3-Oxooctanoyl-CoA + Coenzyme A | cytosol | 2.3.1.9 | WP_075995517.1 | -
3-hydroxyacyl-CoA dehydrogenase (3-oxooctanoyl-CoA) | 3-Oxooctanoyl-CoA + H+ + Nicotinamide adenine dinucleotide - reduced <-> (S)-3-Hydroxyoctanoyl-CoA + Nicotinamide adenine dinucleotide | cytosol | 1.1.1.35 | WP_075997305.1 or WP_075997409.1 or WP_075998077.1 or WP_083649484.1 | -
3-hydroxyacyl-CoA dehydrogenase (3-oxooctanoyl-CoA) | (S)-3-Hydroxyoctanoyl-CoA + Nicotinamide adenine dinucleotide -> 3-Oxooctanoyl-CoA + H+ + Nicotinamide adenine dinucleotide - reduced | cytosol | 1.1.1.35 | WP_075997526.1 or WP_075998077.1 | -
Acetyl-CoA C-acyltransferase (octanoyl-CoA) (r) | Acetyl-CoA + Octanoyl-CoA (n-C8:0CoA) <-> 3-Oxodecanoyl-CoA + Coenzyme A | cytosol | 2.3.1.9 | WP_075995517.1 | -
3-hydroxyacyl-CoA dehydrogenase (3-oxodecanoyl-CoA) | 3-Oxodecanoyl-CoA + H+ + Nicotinamide adenine dinucleotide - reduced <-> (S)-3-Hydroxydecanoyl-CoA + Nicotinamide adenine dinucleotide | cytosol | 1.1.1.35 | WP_075997305.1 or WP_075997409.1 or WP_075998077.1 or WP_083649484.1 | -
3-hydroxyacyl-CoA dehydratase (3-hydroxydecanoyl-CoA) | (S)-3-Hydroxydecanoyl-CoA <-> Trans-Dec-2-enoyl-CoA + H2O | cytosol | 4.2.1.74 | WP_075996722.1 or WP_075996786.1 or WP_075997612.1 or WP_075998077.1 | -
Acyl-CoA dehydrogenase (decanoyl-CoA) | Decanoyl-CoA (n-C10:0CoA) + Flavin adenine dinucleotide oxidized <-> Trans-Dec-2-enoyl-CoA + Flavin adenine dinucleotide reduced | cytosol | 1.3.99.3 | WP_075996245.1 or WP_075997609.1 or WP_075997826.1 | -
3-hydroxyacyl-CoA dehydrogenase (3-oxodecanoyl-CoA) | (S)-3-Hydroxydecanoyl-CoA + Nicotinamide adenine dinucleotide -> 3-Oxodecanoyl-CoA + H+ + Nicotinamide adenine dinucleotide - reduced | cytosol | 1.1.1.35 | WP_075997526.1 or WP_075998077.1 | -
Acetyl-CoA C-acyltransferase (dodecanoyl-CoA) (r) | Acetyl-CoA + Dodecanoyl-CoA (n-C12:0CoA) <-> 3-Oxotetradecanoyl-CoA + Coenzyme A | cytosol | 2.3.1.9 | WP_075995517.1 | -
3-hydroxyacyl-CoA dehydrogenase (3-oxotetradecanoyl-CoA) | 3-Oxotetradecanoyl-CoA + H+ + Nicotinamide adenine dinucleotide - reduced <-> (S)-3-Hydroxytetradecanoyl-CoA + Nicotinamide adenine dinucleotide | cytosol | 1.1.1.35 | WP_075997305.1 or WP_075997409.1 or WP_075998077.1 or WP_083649484.1 | -
3-hydroxyacyl-CoA dehydrogenase (3-oxotetradecanoyl-CoA) | (S)-3-Hydroxytetradecanoyl-CoA + Nicotinamide adenine dinucleotide -> 3-Oxotetradecanoyl-CoA + H+ + Nicotinamide adenine dinucleotide - reduced | cytosol | 1.1.1.35 | WP_075997526.1 or WP_075998077.1 | -
Acetyl-CoA C-acyltransferase (tetradecanoyl-CoA) (r) | Acetyl-CoA + Tetradecanoyl-CoA (n-C14:0CoA) <-> 3-Oxohexadecanoyl-CoA + Coenzyme A | cytosol | 2.3.1.9 | WP_075995517.1 | -
3-hydroxyacyl-CoA dehydrogenase (3-oxohexadecanoyl-CoA) | 3-Oxohexadecanoyl-CoA + H+ + Nicotinamide adenine dinucleotide - reduced <-> (S)-3-Hydroxyhexadecanoyl-CoA + Nicotinamide adenine dinucleotide | cytosol | 1.1.1.35 | WP_075997305.1 or WP_075997409.1 or WP_075998077.1 or WP_083649484.1 | -
3-hydroxyacyl-CoA dehydrogenase (3-oxohexadecanoyl-CoA) | (S)-3-Hydroxyhexadecanoyl-CoA + Nicotinamide adenine dinucleotide -> 3-Oxohexadecanoyl-CoA + H+ + Nicotinamide adenine dinucleotide - reduced | cytosol | 1.1.1.35 | WP_075997526.1 or WP_075998077.1 | -
Acetyl-CoA acyltransferase (hexadecanoyl-CoA), (r) | 3-Oxooctadecanoyl-CoA + Coenzyme A <-> Acetyl-CoA + Palmitoyl-CoA (n-C16:0CoA) | cytosol | - | WP_075995517.1 | -
Acetyl-CoA carboxylase | Acetyl-CoA + ATP + Bicarbonate -> ADP + H+ + Malonyl-CoA + Phosphate | cytosol | 6.4.1.2 | - | -
Malonyl-CoA-ACP transacylase | Acyl carrier protein + Malonyl-CoA <-> Coenzyme A + Malonyl-[acyl-carrier protein] | cytosol | 2.3.1.86 | WP_075995996.1 | -
Fatty acid biosynthesis (n-C12:0) | Acetoacetyl-ACP + 14 H+ + 4 Malonyl-[acyl-carrier protein] + 10 Nicotinamide adenine dinucleotide phosphate - reduced -> 4 Acyl carrier protein + 4 CO2 + Dodecanoyl-ACP (n-C12:0ACP) + 5 H2O + 10 Nicotinamide adenine dinucleotide phosphate | cytosol | - | (WP_075995332.1 and WP_075995333.1 and WP_075995334.1 and WP_075995997.1) or (WP_075995332.1 and WP_075995334.1 and WP_075995997.1 and WP_075996000.1) or (WP_075995333.1 and WP_075995334.1 and WP_075995997.1 and WP_075996393.1) or (WP_075995334.1 and WP_075995997.1 and WP_075996000.1 and WP_075996393.1) | -
Acetyl-CoA ACP transacylase | Acyl carrier protein + Acetyl-CoA <-> Acetyl-ACP + Coenzyme A | cytosol | 2.3.1.86 | WP_075995333.1 or WP_075996000.1 or WP_075996404.1 | -
Beta-ketoacyl-ACP synthase | Acetyl-ACP + H+ + Malonyl-[acyl-carrier protein] -> Acyl carrier protein + Acetoacetyl-ACP + CO2 | cytosol | 2.3.1.86 | WP_075995333.1 or WP_075996000.1 or WP_075996404.1 | -
Fatty acid biosynthesis (n-C14:0) | Acetoacetyl-ACP + 17 H+ + 5 Malonyl-[acyl-carrier protein] + 12 Nicotinamide adenine dinucleotide phosphate - reduced -> 5 Acyl carrier protein + 5 CO2 + 6 H2O + Myristoyl-ACP (n-C14:0ACP) + 12 Nicotinamide adenine dinucleotide phosphate | cytosol | - | (WP_075995332.1 and WP_075995333.1 and WP_075995334.1 and WP_075995997.1) or (WP_075995332.1 and WP_075995334.1 and WP_075995997.1 and WP_075996000.1) or (WP_075995333.1 and WP_075995334.1 and WP_075995997.1 and WP_075996393.1) or (WP_075995334.1 and WP_075995997.1 and WP_075996000.1 and WP_075996393.1) | -
Fatty acid biosynthesis (n-C14:1) | Acetoacetyl-ACP + 16 H+ + 5 Malonyl-[acyl-carrier protein] + 11 Nicotinamide adenine dinucleotide phosphate - reduced -> 5 Acyl carrier protein + 5 CO2 + 6 H2O + 11 Nicotinamide adenine dinucleotide phosphate + Cis-tetradec-7-enoyl-[acyl-carrier protein] (n-C14:1) | cytosol | - | WP_075995332.1 and WP_075995333.1 and WP_075995334.1 and WP_075995997.1 and WP_075996393.1 | -
Fatty acid biosynthesis (n-C16:0) | Acetoacetyl-ACP + 20 H+ + 6 Malonyl-[acyl-carrier protein] + 14 Nicotinamide adenine dinucleotide phosphate - reduced -> 6 Acyl carrier protein + 6 CO2 + 7 H2O + 14 Nicotinamide adenine dinucleotide phosphate + Palmitoyl-ACP (n-C16:0ACP) | cytosol | - | (WP_075995332.1 and WP_075995333.1 and WP_075995334.1 and WP_075995997.1) or (WP_075995332.1 and WP_075995334.1 and WP_075995997.1 and WP_075996000.1) or (WP_075995333.1 and WP_075995334.1 and WP_075995997.1 and WP_075996393.1) or (WP_075995334.1 and WP_075995997.1 and WP_075996000.1 and WP_075996393.1) | -
Fatty acid biosynthesis (n-C16:1) | Acetoacetyl-ACP + 19 H+ + 6 Malonyl-[acyl-carrier protein] + 13 Nicotinamide adenine dinucleotide phosphate - reduced -> 6 Acyl carrier protein + 6 CO2 + 7 H2O + Cis-hexadec-9-enoyl-[acyl-carrier protein] (n-C16:1) + 13 Nicotinamide adenine dinucleotide phosphate | cytosol | - | WP_075995332.1 and WP_075995333.1 and WP_075995334.1 and WP_075995997.1 and WP_075996393.1 | -
Fatty acid biosynthesis (n-C18:1) | Acetoacetyl-ACP + 22 H+ + 7 Malonyl-[acyl-carrier protein] + 15 Nicotinamide adenine dinucleotide phosphate - reduced -> 7 Acyl carrier protein + 7 CO2 + 8 H2O + 15 Nicotinamide adenine dinucleotide phosphate + Cis-octadec-11-enoyl-[acyl-carrier protein] (n-C18:1) | cytosol | - | WP_075995332.1 and WP_075995333.1 and WP_075995334.1 and WP_075995997.1 and WP_075996000.1 and WP_075996393.1 | -
3-hydroxy-myristoyl-ACP synthesis | Dodecanoyl-ACP (n-C12:0ACP) + 2 H+ + Malonyl-[acyl-carrier protein] + Nicotinamide adenine dinucleotide phosphate - reduced -> (R)-3-Hydroxytetradecanoyl-[acyl-carrier protein] + Acyl carrier protein + CO2 + Nicotinamide adenine dinucleotide phosphate | cytosol | - | (WP_075995333.1 and WP_075995997.1) or (WP_075995997.1 and WP_075996000.1) | -
Beta-ketoacyl-ACP synthase (2) | Acetyl-CoA + H+ + Malonyl-[acyl-carrier protein] -> Acetoacetyl-ACP + CO2 + Coenzyme A | cytosol | 2.3.1.180 | WP_075996000.1 or WP_075996404.1 or WP_075997281.1 | -
Malonyl-ACP decarboxylase | H+ + Malonyl-[acyl-carrier protein] -> Acetyl-ACP + CO2 | cytosol | 4.1.1.87 | WP_075995333.1 or WP_075996000.1 or WP_075996404.1 | -
Acetyl-CoA C-acyltransferase (decanoyl-CoA) (r) | 3-Oxododecanoyl-CoA + Coenzyme A -> Acetyl-CoA + Decanoyl-CoA (n-C10:0CoA) | cytosol | 2.3.1.9 | WP_075995517.1 | -
CDP-Diacylglycerol pyrophostatase (Ecoli) | H2O + 0.02 CDPdiacylglycerol (E coli) -> CMP + 2 H+ + 0.02 Phosphatidate (E.coli) | cytosol | - | - | -
CDP-Diacylglycerol synthetase (Ecoli) | CTP + H+ + 0.02 Phosphatidate (E.coli) <-> Diphosphate + 0.02 CDPdiacylglycerol (E coli) | cytosol | - | WP_075996397.1 | -
3-hydroxyacyl-CoA dehydrogenase (3-oxododecanoyl-CoA) | 3-Oxododecanoyl-CoA + H+ + Nicotinamide adenine dinucleotide - reduced <-> (S)-3-Hydroxydodecanoyl-CoA + Nicotinamide adenine dinucleotide | cytosol | 1.1.1.35 | WP_075997305.1 or WP_075997409.1 or WP_075998077.1 or WP_083649484.1 | -
3-hydroxyacyl-CoA dehydrogenase (3-oxododecanoyl-CoA) | (S)-3-Hydroxydodecanoyl-CoA + Nicotinamide adenine dinucleotide -> 3-Oxododecanoyl-CoA + H+ + Nicotinamide adenine dinucleotide - reduced | cytosol | 1.1.1.35 | WP_075997526.1 or WP_075998077.1 | -
3-hydroxyacyl-CoA dehydrogenase (3-oxooctadecanoyl-CoA), peroxisomal | 3-Oxooctadecanoyl-CoA + H+ + Nicotinamide adenine dinucleotide - reduced <-> (S)-3-Hydroxyoctadecanoyl-CoA + Nicotinamide adenine dinucleotide | cytosol | 1.1.1.35 | WP_075997305.1 or WP_075997409.1 or WP_075998077.1 | -
3-hydroxyacyl-CoA dehydrogenase (3-oxooctadecanoyl-CoA) | (S)-3-Hydroxyoctadecanoyl-CoA + Nicotinamide adenine dinucleotide -> 3-Oxooctadecanoyl-CoA + H+ + Nicotinamide adenine dinucleotide - reduced | cytosol | 1.1.1.35 | WP_075998077.1 | -